Arginine biosynthesis in Basilea psittacipulmonis DSM 24701

Genome GCF_000743945.1 (Betaproteobacteria); 11 of 12 orthologous groups present.

- ArgA, N-acetylglutamate synthase (COG1246; EC 2.3.1.1): IX83_RS04995 (WP_038499864.1, 463 aa)
  L-glutamate + acetyl-CoA = N-acetyl-L-glutamate + CoA + H(+)
- ArgJ, Glutamate N-acetyltransferase (ornithine transacetylase) (COG1364; EC 2.3.1.1;EC 2.3.1.35): IX83_RS02050 (WP_038498637.1, 407 aa)
  L-glutamate + acetyl-CoA = N-acetyl-L-glutamate + CoA + H(+); N(2)-acetyl-L-ornithine + L-glutamate = N-acetyl-L-glutamate + L-ornithine
- ArgB, N-acetylglutamate kinase (COG0548; EC 2.7.2.8): IX83_RS01165 (WP_038498219.1, 295 aa), IX83_RS04995 (WP_038499864.1, 463 aa)
  N-acetyl-L-glutamate + ATP = N-acetyl-L-glutamyl 5-phosphate + ADP
- ArgC, N-acetyl-gamma-glutamylphosphate reductase (COG0002; EC 1.2.1.38): IX83_RS02590 (WP_038498879.1, 347 aa)
  N-acetyl-L-glutamate 5-semialdehyde + phosphate + NADP(+) = N-acetyl-L-glutamyl 5-phosphate + NADPH + H(+)
- ArgD, Acetylornithine aminotransferase (COG4992; EC 2.6.1.11;EC 2.6.1.17): IX83_RS00575 (WP_038497952.1, 396 aa)
  N(2)-acetyl-L-ornithine + 2-oxoglutarate = N-acetyl-L-glutamate 5-semialdehyde + L-glutamate; N-succinyl-(2S,6S)-2,6-diaminopimelate + 2-oxoglutarate = (S)-2-succinylamino-6-oxoheptanedioate + L-glutamate
- ArgE, Acetylornithine deacetylase (COG0624; EC 3.5.1.16): IX83_RS06040 (WP_038500304.1, 379 aa)
  N(2)-acetyl-L-ornithine + H2O = L-ornithine + acetate
- CarA, Carbamoylphosphate synthase small subunit (COG0505; EC 6.3.5.5): IX83_RS01855 (WP_038501401.1, 384 aa)
  hydrogencarbonate + L-glutamine + 2 ATP + H2O = carbamoyl phosphate + L-glutamate + 2 ADP + phosphate + 2 H(+)
- CarB, Carbamoylphosphate synthase large subunit (COG0458; EC 6.3.5.5): IX83_RS01860 (WP_038498541.1, 1080 aa)
  hydrogencarbonate + L-glutamine + 2 ATP + H2O = carbamoyl phosphate + L-glutamate + 2 ADP + phosphate + 2 H(+)
- ArgF, Ornithine carbamoyltransferase (COG0078; EC 2.1.3.3): IX83_RS04925 (WP_038499844.1, 311 aa)
  carbamoyl phosphate + L-ornithine = L-citrulline + phosphate + H(+)
- ArgG, Argininosuccinate synthase (COG0137; EC 6.3.4.5): IX83_RS08095 (WP_038501229.1, 446 aa)
  L-citrulline + L-aspartate + ATP = 2-(N(omega)-L-arginino)succinate + AMP + diphosphate + H(+)
- ArgH, Argininosuccinate lyase (COG0165; EC 4.3.2.1): IX83_RS05340 (WP_038499978.1, 464 aa)
  2-(N(omega)-L-arginino)succinate = fumarate + L-arginine
Not found in this genome: ArgD (COG0160)
